Organism: Musa acuminata
Source: MapMan bin assignment (PLAZA 5.0)

Genes assigned to this bin (7):
Ma05_g29580, Ma08_g06370, Ma01_g08260, Ma10_g13340, Ma05_g29460, Ma08_g22990, Ma03_g25410

MapMan bin: Protein translocation > nucleus > nucleocytoplasmic transport > cargo receptor activities > import karyopherin (IMPA)
Identifier: 23.5.1.2.1
Parent bin: Protein translocation > nucleus > nucleocytoplasmic transport > cargo receptor activities
